Organism: Andalucia godoyi. Proteins placed by automatic annotation (unreviewed entries).

Sub-pathway: (S)-3-hydroxy-3-methylglutaryl-CoA from 3-isovaleryl-CoA
Step 2 of 3: methylcrotonoyl-CoA carboxylase (EC 6.4.1.4). Genes: ANDGO_08227 (A0A8K0F0U7)
  3-methylbut-2-enoyl-CoA + hydrogencarbonate + ATP = 3-methyl-(2E)-glutaconyl-CoA + ADP + phosphate + H(+) [RHEA:13589]

Pathway: L-leucine degradation (amino-acid degradation) in Andalucia godoyi.
